# Nucleotide metabolism > pyrimidines > ribonucleotide anabolism > carbamoyl phosphate synthetase dimer

Organism: Ostreococcus lucimarinus
Source: MapMan bin assignment (Mercator4 X4, Ensembl Plants 39)

Nucleotide metabolism > pyrimidines > ribonucleotide anabolism > carbamoyl phosphate synthetase dimer > large subunit (1):
- PYR1L (Carbamoyl-phosphate synthase L chain)

Nucleotide metabolism > pyrimidines > ribonucleotide anabolism > carbamoyl phosphate synthetase dimer > small subunit (1):
PYR1S

Identifier: 6.2.1.1
Parent bin: Nucleotide metabolism > pyrimidines > ribonucleotide anabolism
Child terms with annotated genes: Nucleotide metabolism > pyrimidines > ribonucleotide anabolism > carbamoyl phosphate synthetase dimer > large subunit (1); Nucleotide metabolism > pyrimidines > ribonucleotide anabolism > carbamoyl phosphate synthetase dimer > small subunit (1)
